Clusters of the STRING functional association network
Organism: Natronorubrum daqingense

Mixed, incl. Polyamine binding, and Transport-associated OB, type 2: APX95692.1, APX96367.1, APX96368.1, APX96369.1, APX96370.1, APX98176.1, APX96441.1, APX96442.1, APX96443.1, APX96783.1, APX96786.1, APX98197.1, APX97177.1, APX97178.1, APX97179.1, APX98233.1, APX97183.1, APX98234.1, APX98235.1, APX98236.1, APX97612.1, APX97613.1, APX97619.1
Mixed, incl. Polyamine binding, and ABC-type polyamine transporter activity: APX96367.1, APX96368.1, APX96369.1, APX96370.1, APX98176.1, APX96441.1, APX96442.1, APX96443.1, APX97177.1, APX97178.1, APX97179.1, APX98234.1, APX98235.1
Polyamine binding, and ABC-type polyamine transporter activity: APX98176.1, APX96441.1, APX96442.1, APX96443.1, APX98235.1
Mixed, incl. Alcohol binding, and TOBE domain: APX95692.1, APX96783.1, APX96786.1, APX98197.1, APX97612.1, APX97613.1, APX97619.1
Mixed, incl. Gas vesicle, and CDC48, domain 2: APX95406.1, BB347_RS02330, APX95656.1, APX95658.1, APX95659.1, APX96265.1, BB347_06390, APX96279.1, APX96280.1, APX96281.1, APX96419.1, APX96420.1, APX96421.1, APX96422.1, APX96423.1, APX96424.1, APX96425.1, APX96426.1, gvpA, APX96428.1, APX96429.1, APX96430.1, APX96464.1, APX96465.1, APX96466.1, APX97323.1, APX97531.1, APX97615.1, APX97616.1
Mixed, incl. Gas vesicle, and CDC48, domain 2: APX95406.1, BB347_RS02330, APX96265.1, APX96419.1, APX96420.1, APX96421.1, APX96422.1, APX96423.1, APX96424.1, APX96425.1, APX96426.1, gvpA, APX96428.1, APX96429.1, APX96430.1, APX96464.1, APX96465.1, APX96466.1, APX97323.1, APX97531.1
Gas vesicle, and CDC48, domain 2: APX96265.1, APX96419.1, APX96420.1, APX96421.1, APX96422.1, APX96423.1, APX96424.1, APX96425.1, APX96426.1, gvpA, APX96428.1, APX96429.1
Gas vesicle organization, and Vesicle: APX96419.1, APX96420.1, APX96421.1, APX96422.1, APX96426.1
Mixed, incl. Polysaccharide biosynthesis protein, and Alkaline-phosphatase-like, core domain superfamily: BB347_06390, APX96279.1, APX96280.1, APX96281.1, APX97615.1, APX97616.1
Mixed, incl. Metal-dependent hydrolase, composite domain superfamily, and Ketone catabolic process: APX95114.1, APX95115.1, APX95116.1, APX95438.1, APX95439.1, APX95461.1, APX95462.1, APX95464.1, APX96634.1, APX96635.1, APX96636.1, APX96679.1, APX98194.1, APX96680.1, APX97463.1, APX97464.1, APX98283.1, APX98284.1, APX97820.1, APX97821.1, APX98285.1, mtaD, APX97823.1
Mixed, incl. Metal-dependent hydrolase, composite domain superfamily, and Zn_pept: APX95438.1, APX95439.1, APX96679.1, APX98194.1, APX96680.1, APX97463.1, APX97464.1, APX98283.1, APX98284.1, APX97820.1, APX97821.1, APX98285.1, mtaD, APX97823.1
5-methylthioadenosine deaminase activity, and Acetylpyruvate hydrolase activity: APX95438.1, APX95439.1, APX97463.1, APX97464.1, mtaD
Mixed, incl. Zn_pept, and Phosphotransferase enzyme family: APX98283.1, APX98284.1, APX97820.1, APX97821.1, APX98285.1, APX97823.1
Mixed, incl. Ketone catabolic process, and Isoprenoid synthase domain superfamily: APX95461.1, APX95462.1, APX95464.1, APX96634.1, APX96635.1, APX96636.1
Mostly uncharacterized, incl. Putative cyclase, and Thioredoxin-like: APX95940.1, APX95941.1, APX95942.1, APX95943.1, APX97151.1, APX97152.1, APX97223.1, APX97224.1, APX97225.1, APX97712.1, APX97713.1, APX97716.1, APX97717.1, APX97729.1, APX97974.1, APX97975.1, APX97976.1, APX97977.1
Mixed, incl. Thioredoxin-like, and Pyridine-containing compound catabolic process: APX97151.1, APX97152.1, APX97223.1, APX97224.1, APX97225.1
acyl-CoA binding, and Geraniol degradation: BB347_RS02010, BB347_RS11355, APX97196.1, APX97200.1, APX97330.1, APX97709.1
Mixed, incl. Putative cyclase, and Shikimate / quinate 5-dehydrogenase: APX97712.1, APX97713.1, APX97716.1, APX97717.1, APX97729.1
Mixed, incl. Poly-hydroxybutyrate metabolic process, and ABC transporter, permease: APX96556.1, APX96557.1, APX96558.1, APX96559.1, APX96561.1, APX96562.1, APX96563.1, APX96564.1, APX96565.1, APX96566.1, APX96567.1
Poly-hydroxybutyrate metabolic process, and Fatty acid biosynthetic process: APX96561.1, APX96562.1, APX96563.1, APX96564.1, APX96565.1
Mixed, incl. Blue (type 1) copper domain, and Gated channel activity: APX96100.1, APX97675.1, APX97676.1, APX97677.1, APX97680.1
Mixed, incl. Response to nickel cation, and TM1070-like superfamily: APX95187.1, APX95188.1, APX95287.1, APX96171.1, APX96172.1, APX96173.1, APX96174.1, APX96175.1, APX96176.1, APX96298.1, APX96299.1, APX96955.1, APX96956.1, APX96957.1, APX97572.1, APX97894.1
Mixed, incl. Nickel, and MTH1187/YkoF-like: APX95187.1, APX95188.1, APX95287.1, APX96298.1, APX96299.1, APX97572.1
Mixed, incl. TM1070-like superfamily, and Response to nickel cation: APX96171.1, APX96172.1, APX96173.1, APX96174.1, APX96175.1, APX96176.1, APX97894.1
Mixed, incl. BetI-type transcriptional repressor, C-terminal, and MatE: APX98014.1, APX98015.1, APX98016.1, APX98017.1, APX98019.1, APX98020.1, APX98021.1, APX98022.1, APX98023.1, APX98024.1
Mixed, incl. BetI-type transcriptional repressor, C-terminal, and MatE: APX98019.1, APX98020.1, APX98021.1, APX98022.1, APX98023.1
Mixed, incl. Bacterial PH domain, and TrkA-N domain: sppA, APX95715.1, APX95716.1, APX98118.1, APX95867.1, APX98132.1, APX96010.1, APX96012.1, APX96013.1, APX96014.1, APX96015.1, APX96017.1, APX96019.1, APX96028.1, APX96029.1, APX96437.1, nucS, APX96438.1, APX96743.1, APX96744.1, APX97121.1, APX97280.1, APX97457.1, APX97458.1, APX97459.1, APX98260.1, APX97850.1, APX97852.1, APX98289.1, BB347_RS15345, APX97879.1, BB347_RS15375, APX97884.1
Mixed, incl. Bacterial PH domain, and DoxX: sppA, APX96010.1, APX96012.1, APX96013.1, APX96014.1, APX96015.1, APX96017.1, APX96019.1, APX96437.1, nucS, APX96438.1, APX96743.1, APX96744.1, APX97457.1, APX97458.1, APX97459.1, APX98260.1, APX97850.1, APX97852.1, APX98289.1, BB347_RS15345, APX97879.1
Mixed, incl. Bacterial PH domain, and Nitrogen regulatory PII-like, alpha/beta: sppA, APX96010.1, APX96012.1, APX96013.1, APX96014.1, APX96015.1, APX96017.1, APX96019.1, APX97850.1, APX97852.1, APX98289.1
Bacterial PH domain: sppA, APX96012.1, APX96013.1, APX96014.1, APX96015.1
Mixed, incl. DoxX, and tRNA endonuclease-like domain superfamily: APX96437.1, nucS, APX96438.1, APX96743.1, APX96744.1
Mixed, incl. TrkA-N domain, and dUTP metabolic process: APX95715.1, APX95716.1, APX98118.1, APX95867.1, APX98132.1, APX96028.1, APX96029.1, APX97121.1, APX97280.1, BB347_RS15375, APX97884.1
3-hydroxyacyl-CoA dehydrogenase, and Enoyl-CoA hydratase/isomerase, conserved site: APX95613.1, APX98232.1, APX97175.1, APX97237.1, APX97765.1
Mixed, incl. Ion channel, and dUTP metabolic process: APX95867.1, APX98132.1, APX97121.1, APX97280.1, BB347_RS15375, APX97884.1
Mostly uncharacterized, incl. Activator of Hsp90 ATPase homolog 1-like protein, and ubiE/COQ5 methyltransferase family: APX95693.1, APX95694.1, APX95929.1, APX95930.1, APX95932.1, APX96686.1, APX97089.1, APX97090.1, APX97091.1, APX97092.1, APX97093.1, APX97410.1, APX97413.1, APX97414.1, APX97415.1, APX97611.1, APX97614.1, APX97862.1, APX97863.1, APX97864.1, APX97865.1, APX97866.1
Mixed, incl. ubiE/COQ5 methyltransferase family, and Methyltransferase domain: APX95693.1, APX95694.1, APX95929.1, APX95930.1, APX95932.1, APX96686.1, APX97410.1, APX97413.1, APX97414.1, APX97415.1, APX97611.1, APX97614.1
Methyltransferase type 11, and Methyltransferase domain: APX95693.1, APX95694.1, APX96686.1, APX97611.1, APX97614.1
Mixed, incl. Activator of Hsp90 ATPase homolog 1-like protein, and Actin binding: APX97089.1, APX97090.1, APX97091.1, APX97092.1, APX97093.1, APX97862.1, APX97863.1, APX97864.1, APX97865.1, APX97866.1
Mixed, incl. Actin binding, and Duplicated hybrid motif: APX97089.1, APX97090.1, APX97091.1, APX97092.1, APX97093.1
Activator of Hsp90 ATPase homolog 1-like protein, and RibD C-terminal domain: APX97862.1, APX97863.1, APX97864.1, APX97865.1, APX97866.1
